Pathway: interleukin-12 signaling pathway
Species: Mus musculus
Database: Rat Genome Database Pathway Ontology annotations
Description: Interleukin-12 signaling activates the Jak-Stat intracellular cascade and promotes the differentiation and proliferation of Th1 cells and the production of interferon-gamma.
Identifier: PW:0000914
Parent terms: is a interleukin-12 family mediated signaling pathway
Evidence codes: ISO sequence orthology

Genes annotated directly: ISO from PID (63):
Il2 Sphk2 Il2ra Cd3g Il2rg Rab7 H2-Q1 Cd247 Stat3 Fos Relb Mapk14 Map2k6 Ifng Ccr5 Ppp3r1 Map2k3 Nfkb2 Il2rb Hlx Rela Ccl3 B2m Ppp3cb Stat1
Cd3e Tbx21 Atf2 H2-Ea Il18r1 Gadd45g Gadd45b Stat5a Ppp3ca H2-Eb1 Il1r1 Lck Socs1 Tyk2 Eomes Fasl Jak2 Cd4 Il1b Stat4 Cd8a Stat6 Cd8b1 Mtor Il12rb1
Gzmb Nos2 Il4 Ripk2 Nfkb1 Il12a Cd3d Il12b Gzma Il18 Il12rb2 Il18rap Ccl4
